Arginine and proline metabolism in Nitratireductor indicus C115
Subsystem of EMBL GEMs Nitratireductor indicus C115, a genome-scale metabolic model of Nitratireductor indicus C115. It holds 40 reactions and 41 genes.
The model file names no subsystems; reactions are grouped by the subsystem or pathway that their identifiers have in BiGG, VMH, KEGG or MetaCyc, so a group may be only a fragment of its pathway.

- N2-Acetyl-L-ornithine + H2O → Acetate + Ornithine in the cytosol. Acetylornithine deacetylase (EC 3.5.1.16), encoded by WP_009755758.1 or WP_009756600.1.
- Carbamoyl phosphate + Ornithine ⇌ L-Citrulline + H+ + Phosphate in the cytosol. Ornithine carbamoyltransferase (EC 2.1.3.3), encoded by WP_009450513.1 or WP_009755736.1.
- L-Aspartate + ATP + L-Citrulline → AMP + N(omega)-(L-Arginino)succinate + H+ + Diphosphate in the cytosol. Argininosuccinate synthase (EC 6.3.4.5), encoded by WP_009450998.1.
- N(omega)-(L-Arginino)succinate ⇌ L-Arginine + Fumarate in the cytosol. Argininosuccinate lyase (EC 4.3.2.1), encoded by WP_040673291.1.
- L-Arginine + H+ → Agmatine + CO2 in the cytosol. Arginine decarboxylase (EC 4.1.1.19), no gene assigned.
- Agmatine + H2O → Putrescine + Urea in the cytosol. Agmatinase (EC 3.5.3.11), encoded by WP_009450140.1 or WP_009755757.1.
- 2-Oxoglutarate + Putrescine → 4-Aminobutanal + L-Glutamate in the cytosol. Putrescine Transaminase (EC 2.6.1.82), encoded by WP_009756189.1.
- 4-Aminobutanal + H2O + NAD+ → 4-Aminobutanoate + 2 H+ + NADH in the cytosol. Aminobutyraldehyde dehydrogenase (EC 1.2.1.3), encoded by WP_009756165.1 or WP_040672022.1.
- 4-Aminobutanoate + 2-Oxoglutarate → L-Glutamate + Succinic semialdehyde in the cytosol. 4-aminobutyrate transaminase (EC 2.6.1.19), encoded by WP_009755735.1.
- Acetyl-CoA + L-Glutamate → N-Acetyl-L-glutamate + CoA + H+ in the cytosol. N-acetylglutamate synthase (EC 2.3.1.1), encoded by WP_009452456.1.
- N-Acetyl-L-glutamate + ATP → N-Acetyl-L-glutamyl 5-phosphate + ADP in the cytosol. Acetylglutamate kinase (EC 2.7.2.8), encoded by WP_009451558.1.
- N-Acetyl-L-glutamate 5-semialdehyde + NADP+ + Phosphate ⇌ N-Acetyl-L-glutamyl 5-phosphate + H+ + NADPH in the cytosol. N-acetyl-g-glutamyl-phosphate reductase (EC 1.2.1.38), encoded by WP_009450141.1.
- N2-Acetyl-L-ornithine + 2-Oxoglutarate ⇌ N-Acetyl-L-glutamate 5-semialdehyde + L-Glutamate in the cytosol. Acetylornithine transaminase (EC 2.6.1.11), encoded by WP_009755735.1 or WP_009756189.1.
- N-Acetyl-L-glutamate 5-semialdehyde + H2O → Acetate + L-Glutamate 5-semialdehyde in the cytosol. N-acetylornithine deacetylase, encoded by WP_009755758.1 or WP_009756600.1.
- L-Glutamate 5-semialdehyde → 1-Pyrroline-5-carboxylate + H+ + H2O in the cytosol. L-glutamate 5-semialdehyde dehydratase (spontaneous), spontaneous (no gene).
- 1-Pyrroline-5-carboxylate + 2 H2O + NAD+ → L-Glutamate + H+ + NADH in the cytosol. 1-pyrroline-5-carboxylate dehydrogenase (EC 1.5.1.12), encoded by WP_040671776.1.
- ATP + L-Glutamate → ADP + L-Glutamate 5-phosphate in the cytosol. Glutamate 5-kinase (EC 2.7.2.11), encoded by WP_009450666.1.
- L-Glutamate 5-phosphate + H+ + NADPH → L-Glutamate 5-semialdehyde + NADP+ + Phosphate in the cytosol. Glutamate-5-semialdehyde dehydrogenase (EC 1.2.1.41), encoded by WP_040672561.1.
- L-Glutamate + 2-keto-4-methylthiobutyrate → 2-Oxoglutarate + L-Methionine in the cytosol. 2-keto-4-methylthiobutyrate transamination (EC 2.6.1.5, 2.6.1.57), encoded by WP_009756427.1.
- 2-Oxoglutarate + Ornithine → L-Glutamate + L-Glutamate 5-semialdehyde in the cytosol. Ornithine transaminase (EC 2.6.1.13), encoded by WP_009756189.1.
- 1-Pyrroline-5-carboxylate + 2 H+ + NADPH → NADP+ + L-Proline in the cytosol. Pyrroline-5-carboxylate reductase (EC 1.5.1.2), encoded by WP_009451922.1.
- FAD + L-Proline → 1-Pyrroline-5-carboxylate + FADH2 + H+ in the cytosol. Proline dehydrogenase (EC 1.5.99.8), encoded by WP_040671776.1.
- H+ + NADH + Succinic semialdehyde ⇌ Gamma-hydroxybutyrate + NAD+ in the cytosol. Gamma-hydroxybutyrate dehydrogenase (NADH) (EC 1.1.1.61), encoded by WP_009755765.1.
- H2O + NAD+ + Succinic semialdehyde → 2 H+ + NADH + Succinate in the cytosol. Succinate-semialdehyde dehydrogenase (NAD) (EC 1.2.1.24), encoded by WP_009449353.1 or WP_009756020.1.
- H2O + NADP+ + Succinic semialdehyde → 2 H+ + NADPH + Succinate in the cytosol. Succinate-semialdehyde dehydrogenase (NADP) (EC 1.2.1.79), encoded by WP_009449353.1 or WP_009451189.1 or WP_009756020.1.
- S-Adenosylmethioninamine + Putrescine → 5-Methylthioadenosine + H+ + Spermidine in the cytosol. Spermidine synthase (EC 2.5.1.16), encoded by WP_009755846.1.
- 5-Methylthioadenosine + H2O → 5-Methylthio-D-ribose + Adenine in the cytosol. Methylthioadenosine nucleosidase (EC 3.2.2.9), encoded by WP_009452746.1.
- 5-Methylthio-D-ribose + ATP → ADP + H+ + 5-Methylthio-5-deoxy-D-ribose 1-phosphate in the cytosol. 5-methylthioribose kinase (EC 2.7.1.100), encoded by WP_009451421.1.
- 5-Methylthio-5-deoxy-D-ribose 1-phosphate ⇌ 5-Methylthio-5-deoxy-D-ribulose 1-phosphate in the cytosol. 5-methylthioribose-1-phosphate isomerase (EC 5.3.1.23), encoded by WP_009451421.1 or WP_009451422.1.
- 5-Methylthio-5-deoxy-D-ribulose 1-phosphate → H2O + 2,3-diketo-5-methylthio-1-phosphopentane in the cytosol. 5-Methylthio-5-deoxy-D-ribulose 1-phosphate dehydratase (EC 4.2.1.109), no gene assigned.
- H2O + O2 + 2,3-diketo-5-methylthio-1-phosphopentane → Formate + 2 H+ + Phosphate + 2-keto-4-methylthiobutyrate in the cytosol. 2,3-diketo-5-methylthio-1-phosphopentane degradation reaction, no gene assigned.
- L-Arginine + Pyruvate ⇌ L-Alanine + 2-Oxoarginine in the cytosol. L Arginine pyruvate transaminase (EC 2.6.1.84), encoded by WP_009756198.1.
- H+ + 2-Oxoarginine → CO2 + 4-Guanidinobutanal in the cytosol. Oxoarginine decarboxylase (EC 4.1.1.75), no gene assigned.
- H2O + NAD+ + 4-Guanidinobutanal → 2 H+ + NADH + 4 Guanidinobutanoate in the cytosol. 4 Guanidinobutanoate (EC 1.2.1.54), encoded by WP_009451910.1.
- H2O + 4 Guanidinobutanoate → 4-Aminobutanoate + Urea in the cytosol. 4-Guanidinobutanoate amidinohydrolase (EC 3.5.3.7), encoded by WP_040672815.1.
- Ornithine → Ammonium + L-Proline in the cytosol. Ornithine cyclodeaminase (EC 4.3.1.12), encoded by WP_009755660.1 or WP_009756532.1.
- H+ + Ornithine → CO2 + Putrescine in the cytosol. Ornithine Decarboxylase (EC 4.1.1.17), encoded by WP_009449613.1 or WP_009450314.1.
- S-Adenosyl-L-methionine + H+ → S-Adenosylmethioninamine + CO2 in the cytosol. Adenosylmethionine decarboxylase (EC 4.1.1.50), encoded by WP_009755845.1.
- H2O + L-Prolinylglycine → Glycine + L-Proline in the cytosol. Aminopeptidase (pro-gly), encoded by WP_009449406.1 or WP_009450239.1 or WP_009452207.1.
- 2 ATP + L-Glutamine + H2O + Bicarbonate → 2 ADP + Carbamoyl phosphate + L-Glutamate + 2 H+ + Phosphate in the cytosol. Carbamoyl-phosphate synthase (glutamine-hydrolysing) (EC 6.3.5.5), encoded by WP_009449698.1 or WP_009449706.1.